DTTP biosynthesis in Shimia marina

Class: Pyrimidine metabolism. Proteins placed by automatic annotation (unreviewed entries).

Member: thymidylate synthase (EC 2.1.1.45). Genes: thyA2 (SHM7688_02803, A0A0P1ESS0)
  dUMP + (6R)-5,10-methylene-5,6,7,8-tetrahydrofolate = 7,8-dihydrofolate + dTMP [RHEA:12104]
